Organism: Quercus suber
Source: CorkoakCyc enzyme list, placed on PMN pathways by enzyme name (computationally predicted pathway/genome database)

Steps:
1. S-adenosyl-L-methionine + O-phosphoethanolamine => H+ + S-adenosyl-L-homocysteine + N-methylethanolamine phosphate (EC 2.1.1.103)
   enzyme: phosphoethanolamine N-methyltransferase, encoded by LOC112002799, LOC112019136, LOC111991582, LOC111993321, LOC111993336, LOC112024033, LOC112031562, LOC112032704
2. S-adenosyl-L-methionine + N-methylethanolamine phosphate => H+ + N-dimethylethanolamine phosphate + S-adenosyl-L-homocysteine (EC 2.1.1.103)
   no enzyme is linked to this step in the database
3. S-adenosyl-L-methionine + N-dimethylethanolamine phosphate => H+ + phosphocholine + S-adenosyl-L-homocysteine (EC 2.1.1.103)
   no enzyme is linked to this step in the database
4. H+ + phosphocholine + CTP => CDP-choline + diphosphate (EC 2.7.7.15)
   enzyme: CTP:phosphocholine cytidylyltransferase, encoded by LOC112019649, LOC112028488, LOC112010911, LOC111985396, LOC112037224
5. a 1,2-diacyl-sn-glycerol + CDP-choline => a phosphatidylcholine + CMP + H+ (EC 2.7.8.2)
   enzyme: diacylglycerol cholinephosphotransferase, encoded by LOC112002370, LOC112018926, LOC112028506, LOC111996355, LOC111998209, LOC112013339, LOC111986610, LOC112040441

Genes (21): LOC112002799, LOC112019136, LOC111991582, LOC111993321, LOC111993336, LOC112024033, LOC112031562, LOC112032704, LOC112019649, LOC112028488, LOC112010911, LOC111985396, LOC112037224, LOC112002370, LOC112018926, LOC112028506, LOC111996355, LOC111998209, LOC112013339, LOC111986610, LOC112040441

The pathway described above is: phosphatidylcholine biosynthesis II

Identifier: PWY4FS-2
Pathway class: Phosphatidylcholine Biosynthesis
Evidence in the reference record: experimental
References: PMID 11115895, 16666464, 16666397, 7998981

Summary (from the reference record of this pathway):
Phosphatidylcholine is one of the major constituents of membrane phospholipids (see superpathway of phospholipid biosynthesis II (plants)). The phosphatidylcholine biosynthetic pathways vary among different organisms. There are at least four alternative routes have been reported in plants. Two additional routes were reported in animals[PMID 438165] and bacteria[PMID 10858449]. 1) The Kennedy pathway (phosphatidylcholine biosynthesis I) depends on choline kinase and on the availability of choline. 2) The second pathway (depicted here) depends on three consecutive N-methylation steps that are carried out on phospho-bases, phosphoethanolamine, phospho-N-methylethanolamine, and phospho-N-dimethylethanolamine. 3) The third pathway (phosphatidylcholine biosynthesis III) depends on an initial N-methylation with phospho-base phosphoethanolamine, and followed by two downstream N-methylations on phosphatidyl-bases, phosphatidyl-N-methylethanolamine and phosphatidyl-N-dimethylethanolamine. In plants, phosphatidyl-N-methylethanolamine is believed to be derived from CDP-methylethanolamine, whereas in animals, it is a direct methylation product from phosphatidylethanolamine[PMID 438165]. 4) The forth pathway (phosphatidylcholine biosynthesis IV) depends on two N-methylations with phospho-base phosphoethanolamine and phospho-N-methylethanolamine, followed by a downstream N-methylation on phosphatidyl-base phosphatidyl-N-dimethylethanolamine. Radio tracer experiments with crude cell extracts suggested such a pathway in Lemna and carrot[PMID 16666464], but not in soybean. An Arabidopsis gene (AtNMT1) was isolated through functional complementation of a yeast mutant deficient in phosphatidylcholine. Assay of the AtNMT1 recombinant enzyme indicated that it catalyzes three sequential methylations of phosphoethanolamine to form phosphocholine[PMID 11115895].
